AGORA2 Sphingosinicella microcystinivorans B9: Phenylalanine metabolism
Organism: Sphingosinicella microcystinivorans B9
12 reactions and 12 genes.

1. 3-deoxy-D-arabino-heptulosonate 7-phosphate synthetase (DDPA), EC 4.1.2.15
   D-Erythrose 4-phosphate + H2O + Phosphoenolpyruvate => 2-Dehydro-3-deoxy-D-arabino-heptonate 7-phosphate + phosphate  (cytosol)
   Genes: unknown gene and Sphingosinicella_microcystinivorans_B9__.RAST.CDS.3471 and unknown gene
   MetaNetX MNXR1486

2. 3-dehydroquinate synthase (DHQS), EC 4.2.3.4
   2-Dehydro-3-deoxy-D-arabino-heptonate 7-phosphate => 3-Dehydroquinate + phosphate  (cytosol)
   Genes: Sphingosinicella_microcystinivorans_B9__.RAST.CDS.3621
   MetaNetX MNXR1594

3. 3-dehydroquinate dehydratase, irreversible (DHQTi), EC 4.2.1.10
   3-Dehydroquinate => 3-Dehydroshikimate + H2O  (cytosol)
   Genes: Sphingosinicella_microcystinivorans_B9__.RAST.CDS.1958
   MetaNetX MNXR55233

4. shikimate dehydrogenase (SHK3Dr), EC 1.1.1.25
   3-Dehydroshikimate + H+ + NADPH <=> NADP+ + Shikimate  (cytosol)
   Genes: Sphingosinicella_microcystinivorans_B9__.RAST.CDS.807
   MetaNetX MNXR55917

5. shikimate kinase (SHKK), EC 2.7.1.71
   ATP + Shikimate => ADP + H+ + Shikimate 5-phosphate  (cytosol)
   Genes: Sphingosinicella_microcystinivorans_B9__.RAST.CDS.3622
   MetaNetX MNXR4842

6. 3-phosphoshikimate 1-carboxyvinyltransferase (PSCVT), EC 2.5.1.19
   Phosphoenolpyruvate + Shikimate 5-phosphate <=> 5-O-(1-Carboxyvinyl)-3-phosphoshikimate + phosphate  (cytosol)
   Genes: Sphingosinicella_microcystinivorans_B9__.RAST.CDS.1485
   MetaNetX MNXR4464

7. chorismate synthase (CHORS), EC 4.2.3.5
   5-O-(1-Carboxyvinyl)-3-phosphoshikimate => chorismate + phosphate  (cytosol)
   Genes: Sphingosinicella_microcystinivorans_B9__.RAST.CDS.2233
   MetaNetX MNXR1160

8. L-arogenate:2-oxoglutarate aminotransferase (LARGNAT), EC 2.6.1.57
   L-Arogenate + Oxaloacetate <=> L-aspartate + Prephenate  (cytosol)
   Genes: Sphingosinicella_microcystinivorans_B9__.RAST.CDS.3647
   MetaNetX MNXR8691

9. prephenate dehydratase (PPNDH), EC 4.2.1.51
   H+ + Prephenate => CO2 + H2O + keto-phenylpyruvate  (cytosol)
   Genes: Sphingosinicella_microcystinivorans_B9__.RAST.CDS.2246
   MetaNetX MNXR4404

10. Phenylalanine Transaminase (PHETA1), EC 2.6.1.1, 2.6.1.42, 2.6.1.5, 2.6.1.57, 2.6.1.58, 2.6.1.9
   2-Oxoglutarate + L-phenylalanine <=> L-glutamate + keto-phenylpyruvate  (cytosol)
   Genes: Sphingosinicella_microcystinivorans_B9__.RAST.CDS.3647 and unknown gene
   Rhea 25155; KEGG R00694; MetaNetX MNXR102631

11. Phenylpyruvate:Oxygen Oxidoreductase (Hydroxylating, Decarboxylating) (PPOR), EC 1.13.11.27
   O2 + keto-phenylpyruvate => 2-Hydroxyphenylacetate + CO2  (cytosol)
   Genes: Sphingosinicella_microcystinivorans_B9__.RAST.CDS.1393
   Rhea 31110; KEGG R01372; MetaNetX MNXR103126

12. Phenylacetate Coenzyme A Ligase (PACCOAL), EC 6.2.1.30
   ATP + CoA + phenylacetate => AMP + phenylacetyl-CoA(4-) + Diphosphate  (cytosol)
   Genes: Sphingosinicella_microcystinivorans_B9__.RAST.CDS.895 or Sphingosinicella_microcystinivorans_B9__.RAST.CDS.239
   Rhea 20959; KEGG R02539; MetaNetX MNXR102315

Genes: Sphingosinicella_microcystinivorans_B9__.RAST.CDS.2233, Sphingosinicella_microcystinivorans_B9__.RAST.CDS.3471, Sphingosinicella_microcystinivorans_B9__.RAST.CDS.3621, Sphingosinicella_microcystinivorans_B9__.RAST.CDS.1958, Sphingosinicella_microcystinivorans_B9__.RAST.CDS.3647, Sphingosinicella_microcystinivorans_B9__.RAST.CDS.895, Sphingosinicella_microcystinivorans_B9__.RAST.CDS.239, Sphingosinicella_microcystinivorans_B9__.RAST.CDS.2246, Sphingosinicella_microcystinivorans_B9__.RAST.CDS.1393, Sphingosinicella_microcystinivorans_B9__.RAST.CDS.1485, Sphingosinicella_microcystinivorans_B9__.RAST.CDS.807, Sphingosinicella_microcystinivorans_B9__.RAST.CDS.3622